Histidine metabolism - Propioniciclava sp. MC1595
KEGG pathway brt00340
Organism: Propioniciclava sp. MC1595 (Prokaryotes > Bacteria > Actinomycetota > Propioniciclava)
Projected from a reference pathway through KEGG orthologs, so not all of it need apply to this organism.
Class: Metabolism > Amino acid metabolism

[Histidine biosynthesis, PRPP => histidine (module M00026, complete in this genome)]
1) 5-Phospho-alpha-D-ribose 1-diphosphate <=> 1-(5-Phospho-D-ribosyl)-ATP. 1-(5-Phospho-D-ribosyl)-ATP + Diphosphate <=> ATP + 5-Phospho-alpha-D-ribose 1-diphosphate (R01071, EC 2.4.2.17). Catalysed by ATP phosphoribosyltransferase: J4N02_09820.
2) 1-(5-Phospho-D-ribosyl)-ATP => Phosphoribosyl-AMP. 1-(5-Phospho-D-ribosyl)-ATP + H2O <=> Phosphoribosyl-AMP + Diphosphate (R04035, EC 3.6.1.31). Catalysed by phosphoribosyl-ATP pyrophosphohydrolase: J4N02_09825.
3) Phosphoribosyl-AMP => 5-(5-Phospho-D-ribosylaminoformimino)-1-(5-phosphoribosyl)-imidazole-4-carboxamide. Phosphoribosyl-AMP + H2O <=> 5-(5-Phospho-D-ribosylaminoformimino)-1-(5-phosphoribosyl)-imidazole-4-carboxamide (R04037, EC 3.5.4.19). Catalysed by phosphoribosyl-AMP cyclohydrolase: hisI (J4N02_08920).
4) 5-(5-Phospho-D-ribosylaminoformimino)-1-(5-phosphoribosyl)-imidazole-4-carboxamide <=> N-(5'-Phospho-D-1'-ribulosylformimino)-5-amino-1-(5''-phospho-D-ribosyl)-4-imidazolecarboxamide (R04640, EC 5.3.1.16). Catalysed by phosphoribosyl isomerase A: priA (J4N02_08810).
5) N-(5'-Phospho-D-1'-ribulosylformimino)-5-amino-1-(5''-phospho-D-ribosyl)-4-imidazolecarboxamide => D-erythro-1-(Imidazol-4-yl)glycerol 3-phosphate. N-(5'-Phospho-D-1'-ribulosylformimino)-5-amino-1-(5''-phospho-D-ribosyl)-4-imidazolecarboxamide + L-Glutamine <=> D-erythro-1-(Imidazol-4-yl)glycerol 3-phosphate + 1-(5'-Phosphoribosyl)-5-amino-4-imidazolecarboxamide + L-Glutamate (R04558, EC 4.3.2.10). Catalysed by imidazole glycerol-phosphate synthase subunit HisF: hisF (J4N02_07205); imidazole glycerol-phosphate synthase subunit HisH: hisH (J4N02_08820).
6) D-erythro-1-(Imidazol-4-yl)glycerol 3-phosphate => 3-(Imidazol-4-yl)-2-oxopropyl phosphate. D-erythro-1-(Imidazol-4-yl)glycerol 3-phosphate <=> 3-(Imidazol-4-yl)-2-oxopropyl phosphate + H2O (R03457, EC 4.2.1.19). Catalysed by imidazoleglycerol-phosphate dehydratase: hisB (J4N02_08825).
7) 3-(Imidazol-4-yl)-2-oxopropyl phosphate <=> L-Histidinol phosphate. L-Histidinol phosphate + 2-Oxoglutarate <=> 3-(Imidazol-4-yl)-2-oxopropyl phosphate + L-Glutamate (R03243, EC 2.6.1.9). Catalysed by histidinol-phosphate aminotransferase: J4N02_08830.
8) L-Histidinol phosphate => L-Histidinol. L-Histidinol phosphate + H2O <=> L-Histidinol + Orthophosphate (R03013, EC 3.1.3.15). Catalysed by histidinol-phosphatase: J4N02_09285.
9) L-Histidinol => L-Histidinal. L-Histidinol + NAD+ <=> L-Histidinal + NADH + H+ (R03012, EC 1.1.1.23). Catalysed by histidinol dehydrogenase: hisD (J4N02_08835).
10) L-Histidinal => L-Histidine. L-Histidinal + H2O + NAD+ <=> L-Histidine + NADH + H+ (R01163, EC 1.1.1.23). Catalysed by histidinol dehydrogenase: hisD.

[Histidine degradation, histidine => N-formiminoglutamate => glutamate (module M00045, complete in this genome)]
1) L-Histidine => Urocanate. L-Histidine <=> Urocanate + Ammonia (R01168, EC 4.3.1.3). Catalysed by histidine ammonia-lyase: hutH (J4N02_01965).
2) Urocanate => 4-Imidazolone-5-propanoate. 4-Imidazolone-5-propanoate <=> Urocanate + H2O (R02914, EC 4.2.1.49). Catalysed by urocanate hydratase: J4N02_01970.
3) 4-Imidazolone-5-propanoate => N-Formimino-L-glutamate. 4-Imidazolone-5-propanoate + H2O <=> N-Formimino-L-glutamate (R02288, EC 3.5.2.7). Catalysed by imidazolonepropionase: J4N02_01975.
4) N-Formimino-L-glutamate => N-Formyl-L-glutamate. Reaction R02286. No gene is listed for this step.
5) N-Formyl-L-glutamate => L-Glutamate. Reaction R00525. No gene is listed for this step.
Alternative to steps 4-5: N-Formimino-L-glutamate => L-Glutamate. N-Formimino-L-glutamate + H2O <=> L-Glutamate + Formamide (R02285, EC 3.5.3.8). Catalysed by formiminoglutamase: hutG (J4N02_01980).

[Further reactions]
Imidazole-4-acetaldehyde => Imidazole-4-acetate. Imidazole-4-acetaldehyde + NAD+ + H2O <=> Imidazole-4-acetate + NADH + H+ (R04065, EC 1.2.1.3). Catalysed by aldehyde dehydrogenase (NAD+): J4N02_12905.

[Modules complete in this genome]
Histidine biosynthesis, PRPP => histidine (M00026)
Histidine degradation, histidine => N-formiminoglutamate => glutamate (M00045)
